Pathway: Ascorbate and aldarate metabolism - Mycolicibacterium sarraceniae
KEGG pathway msar00053
Organism: Mycolicibacterium sarraceniae (Prokaryotes > Bacteria > Actinomycetota > Mycolicibacterium)
Derived from the reference map by orthology, which does not show that the pathway is active here.
Class: Metabolism > Carbohydrate metabolism

Reactions:
* UDP-glucose => UDP-glucuronate. UDP-glucose + H2O + 2 NAD+ <=> UDP-glucuronate + 2 NADH + 2 H+ (R00286, EC 1.1.1.22). Catalysed by UDPglucose 6-dehydrogenase: MSAR_20560.
* D-Glucuronolactone <=> D-Glucarate. D-Glucuronolactone + NAD+ + 2 H2O <=> D-Glucarate + NADH + H+ (R02957, EC 1.2.1.3). Catalysed by aldehyde dehydrogenase (NAD+): MSAR_09990, MSAR_17670, MSAR_18700, MSAR_31020, MSAR_38490.
* 2,5-Dioxopentanoate <=> 2-Oxoglutarate. 2,5-Dioxopentanoate + NADP+ + H2O <=> 2-Oxoglutarate + NADPH + H+ (R00264, EC 1.2.1.3). Catalysed by aldehyde dehydrogenase (NAD+): MSAR_09990, MSAR_17670, MSAR_18700, MSAR_31020, MSAR_38490.

Compounds on the reference map, across all species:
Pyruvate; 2-Oxoglutarate; UDP-glucose; Ascorbate; GDP-mannose; myo-Inositol; UDP-glucuronate; D-Glucuronate; D-Arabinose; D-Xylulose 5-phosphate; L-Arabinose; D-Galacturonate; 2,5-Dioxopentanoate; L-Arabinonate; D-Tagaturonate; UDP-D-galacturonate; 3-Dehydro-L-gulonate; D-Arabinono-1,4-lactone; 5-Dehydro-4-deoxy-D-glucarate; 2-Dehydro-3-deoxy-L-arabinonate; L-Gulonate; D-Glucarate; D-Arabinonate; D-Galactarate; L-Gulono-1,4-lactone; Monodehydroascorbate; L-Ribulose 5-phosphate; L-Arabinono-1,4-lactone; L-Galactono-1,4-lactone; 2-Hydroxy-3-oxopropanoate; Threonate; L-Galactose; GDP-L-galactose; D-Glucuronolactone; beta-D-Glucuronoside; 3-Dehydro-L-threonate; L-xylo-Hexulonolactone; L-Xylulose 5-phosphate; 2-Dehydro-3-deoxy-D-xylonate; 2-Dehydro-3-deoxy-D-glucarate; 1-Phospho-alpha-D-galacturonate; (4R,5S)-4,5,6-Trihydroxy-2,3-dioxohexanoate; D-Glucuronate 1-phosphate; L-Xylonate; L-Lyxonate; Dehydroascorbate; Dehydro-D-arabinono-1,4-lactone; 3-Dehydro-L-gulonate 6-phosphate; L-Gulose; L-Gulose 1-phosphate; GDP-L-gulose; beta-L-Galactose 1-phosphate; L-Galactonate; L-Ascorbate 6-phosphate; D-Galactaro-1,5-lactone; D-Galactaro-1,4-lactone; L-Galactono-1,5-lactone

Related pathways:
* Citrate cycle (TCA cycle); Pentose and glucuronate interconversions; Fructose and mannose metabolism; Amino sugar and nucleotide sugar metabolism; Glyoxylate and dicarboxylate metabolism
